L-lysine degradation via saccharopine pathway in Hafnia paralvei

Class: Amino-acid degradation. Proteins placed by automatic annotation (unreviewed entries).

Sub-pathway: glutaryl-CoA from L-lysine
Step 6 of 6: dihydrolipoyllysine-residue succinyltransferase (EC 2.3.1.61). Genes: CJD50_01550 (A0A2A2MGF9)
  N(6)-[(R)-dihydrolipoyl]-L-lysyl-[protein] + succinyl-CoA = N(6)-[(R)-S(8)-succinyldihydrolipoyl]-L-lysyl-[protein] + CoA [RHEA:15213]
